Organism: Amborella trichopoda
Source: MapMan bin assignment (PLAZA 5.0)

Enzyme (1):
ATR0804G030

SAM-dependent carboxyl methyltransferase (2):
ATR0068G012 ATR1101G064

Hydration enzyme (1):
ATR0723G038

2-oxidase (1):
ATR1091G041

MapMan bin: Phytohormone action > gibberellin > modification and degradation
Identifier: 11.6.3
Parent bin: Phytohormone action > gibberellin
Child terms with annotated genes: Phytohormone action > gibberellin > modification and degradation > gibberellin modification enzyme (ELA) (1); Phytohormone action > gibberellin > modification and degradation > SAM-dependent carboxyl methyltransferase (GAMT) (2); Phytohormone action > gibberellin > modification and degradation > gibberellin-A12 hydration enzyme (GAS2) (1); Phytohormone action > gibberellin > modification and degradation > gibberellin 2-oxidase (Ga2-Ox) (1)
